L-tryptophan biosynthesis in Natrinema pellirubrum DSM 15624

Class: Amino-acid biosynthesis. Proteins placed by automatic annotation (unreviewed entries).

Sub-pathway: L-tryptophan from chorismate
Step 1 of 5: anthranilate synthase (EC 4.1.3.27). Genes: trpE (C488_02176, L0JL27), C488_15807 (L0JQD8)
  chorismate + L-glutamine = anthranilate + pyruvate + L-glutamate + H(+) [RHEA:21732]
Step 2 of 5: anthranilate phosphoribosyltransferase (EC 2.4.2.18). Genes: trpD (C488_02166, L0JJP3)
  N-(5-phospho-beta-D-ribosyl)anthranilate + diphosphate = 5-phospho-alpha-D-ribose 1-diphosphate + anthranilate [RHEA:11768]
Step 3 of 5: phosphoribosylanthranilate isomerase (EC 5.3.1.24). Genes: trpF (C488_02171, L0JKF0)
  N-(5-phospho-beta-D-ribosyl)anthranilate = 1-(2-carboxyphenylamino)-1-deoxy-D-ribulose 5-phosphate [RHEA:21540]
Step 4 of 5: indole-3-glycerol-phosphate synthase (EC 4.1.1.48). Genes: trpC (C488_15982, L0JRR5)
  1-(2-carboxyphenylamino)-1-deoxy-D-ribulose 5-phosphate + H(+) = (1S,2R)-1-C-(indol-3-yl)glycerol 3-phosphate + CO2 + H2O [RHEA:23476]
Step 5 of 5: tryptophan synthase (EC 4.2.1.20). Genes: trpB (C488_04367, L0JJA7), trpA (C488_15992, L0JQH8), trpB (C488_15987, L0JR21)
  (1S,2R)-1-C-(indol-3-yl)glycerol 3-phosphate + L-serine = D-glyceraldehyde 3-phosphate + L-tryptophan + H2O [RHEA:10532]

Not placed at a step:
Member: isochorismate synthase (EC 5.4.4.2). Genes: C488_07482 (L0JMU1)
  chorismate = isochorismate [RHEA:18985]
